EMBL GEMs Vibrio vulnificus CECT 4999: Amino acids and related molecules
Organism: Vibrio vulnificus CECT 4999
5 reactions and 2 genes.
The model file names no subsystems; reactions are grouped by the subsystem or pathway that their identifiers have in BiGG, VMH, KEGG or MetaCyc, so a group may be only a fragment of its pathway.

1. Imidazolonepropionase (IZPN_1), EC 3.5.2, 3.5.2.7
   H2O + 4-Imidazolone-5-propanoate → N-Formimidoyl-L-glutamate  (cytosol)
   Genes: WP_039450463.1

2. L methionine R oxide reductase  trdrd (METSR_R1)
   Reduced thioredoxin + L methionine R oxide → H2O + L-Methionine + Oxidized thioredoxin  (cytosol)
   Genes: WP_088900170.1

3. L methionine R oxide  H2O2 (METSR_R2)
   Hydrogen peroxide + L-Methionine → H2O + L methionine R oxide  (cytosol)
   Genes: WP_088900170.1

4. L methionine S oxide reductase  H2O2 (METSR_S2)
   Hydrogen peroxide + L-Methionine → H2O + L Methionine S oxide  (cytosol)
   Genes: WP_088900170.1

5. L methionine S oxide reductase  trdrd (METSR_S1), EC 1.8.4.13, 1.8.4.14
   Reduced thioredoxin + L Methionine S oxide → H2O + L-Methionine + Oxidized thioredoxin  (cytosol)
   Genes: WP_088900170.1